AGORA2 Lachnospiraceae nov ERR1022481: Peptide metabolism
Organism: Lachnospiraceae nov ERR1022481
18 reactions and 3 genes.
Reactions are grouped by the subsystem they have in other AGORA2 strains.

1. Hydrolysis of L-alanyl-L-aspartate (ALAASP1c), EC 3.4.11.23
   L-alanyl-L-aspartate + H2O <=> L-alanine + L-aspartate  (cytoplasm)
   Genes: ERR1022481.contigs.RAST.CDS.756 or ERR1022481.contigs.RAST.CDS.2051 or ERR1022481.contigs.RAST.CDS.1345
   MetaNetX MNXR63966

2. Hydrolysis of L-alanyl-L-glutamine (ALAGLN1c), EC 3.4.11.23
   L-alanyl-L-glutamine + H2O <=> L-alanine + L-glutamine  (cytoplasm)
   Genes: ERR1022481.contigs.RAST.CDS.756 or ERR1022481.contigs.RAST.CDS.2051 or ERR1022481.contigs.RAST.CDS.1345
   MetaNetX MNXR63967

3. Hydrolysis of L-alanyl-L-glutamate (ALAGLU1c), EC 3.4.11.23
   L-alanyl-L-glutamate + H2O <=> L-alanine + L-glutamate  (cytoplasm)
   Genes: ERR1022481.contigs.RAST.CDS.756 or ERR1022481.contigs.RAST.CDS.2051 or ERR1022481.contigs.RAST.CDS.1345
   MetaNetX MNXR46338

4. Hydrolysis of L-alanylglycine (ALAGLY1c), EC 3.4.11.23
   L-alanylglycine + H2O <=> L-alanine + Glycine  (cytoplasm)
   Genes: ERR1022481.contigs.RAST.CDS.756 or ERR1022481.contigs.RAST.CDS.2051 or ERR1022481.contigs.RAST.CDS.1345
   MetaNetX MNXR63968

5. Hydrolysis of L-alanyl-L-histidine (ALAHIS1c), EC 3.4.11.23
   L-alanyl-L-histidine + H2O <=> L-alanine + L-histidine  (cytoplasm)
   Genes: ERR1022481.contigs.RAST.CDS.756 or ERR1022481.contigs.RAST.CDS.2051 or ERR1022481.contigs.RAST.CDS.1345
   MetaNetX MNXR63969

6. Hydrolysis of L-alanyl-L-leucine (ALALEU1c), EC 3.4.11.23
   L-alanyl-L-leucine + H2O <=> L-alanine + L-leucine  (cytoplasm)
   Genes: ERR1022481.contigs.RAST.CDS.756 or ERR1022481.contigs.RAST.CDS.2051 or ERR1022481.contigs.RAST.CDS.1345
   MetaNetX MNXR14387

7. Hydrolysis of L-alanyl-L-threonine (ALATHR1c), EC 3.4.11.23
   L-alanyl-L-threonine + H2O <=> L-alanine + L-threonine  (cytoplasm)
   Genes: ERR1022481.contigs.RAST.CDS.756 or ERR1022481.contigs.RAST.CDS.2051 or ERR1022481.contigs.RAST.CDS.1345
   MetaNetX MNXR80879

8. Hydrolysis of L-methionyl-L-alanine (METALA1c), EC 3.4.11.23
   H2O + L-methionyl-L-alanine <=> L-alanine + L-methionine  (cytoplasm)
   Genes: ERR1022481.contigs.RAST.CDS.756 or ERR1022481.contigs.RAST.CDS.2051 or ERR1022481.contigs.RAST.CDS.1345
   MetaNetX MNXR80876

9. Hydrolysis of Glycyl-L-methionine (GLYMET1c), EC 3.4.11.23
   Glycyl-L-methionine + H2O <=> Glycine + L-methionine  (cytoplasm)
   Genes: ERR1022481.contigs.RAST.CDS.756 or ERR1022481.contigs.RAST.CDS.2051 or ERR1022481.contigs.RAST.CDS.1345
   MetaNetX MNXR63965

10. Hydrolysis of Glycyl-L-asparagine (GLYASN1c), EC 3.4.11.23
   Glycyl-L-asparagine + H2O <=> L-asparagine + Glycine  (cytoplasm)
   Genes: ERR1022481.contigs.RAST.CDS.756 or ERR1022481.contigs.RAST.CDS.2051 or ERR1022481.contigs.RAST.CDS.1345
   MetaNetX MNXR63971

11. Hydrolysis of Glycyl-L-aspartate (GLYASP1c), EC 3.4.11.23
   Glycyl-L-aspartate + H2O <=> L-aspartate + Glycine  (cytoplasm)
   Genes: ERR1022481.contigs.RAST.CDS.756 or ERR1022481.contigs.RAST.CDS.2051 or ERR1022481.contigs.RAST.CDS.1345
   MetaNetX MNXR63975

12. Hydrolysis of Glycyl-L-glutamine (GLYGLN1c), EC 3.4.11.23
   Glycyl-L-glutamine + H2O <=> L-glutamine + Glycine  (cytoplasm)
   Genes: ERR1022481.contigs.RAST.CDS.756 or ERR1022481.contigs.RAST.CDS.2051 or ERR1022481.contigs.RAST.CDS.1345
   MetaNetX MNXR63972

13. Hydrolysis of Glycyl-L-glutamate (GLYGLU1c), EC 3.4.11.23
   Glycyl-L-glutamate + H2O <=> L-glutamate + Glycine  (cytoplasm)
   Genes: ERR1022481.contigs.RAST.CDS.756 or ERR1022481.contigs.RAST.CDS.2051 or ERR1022481.contigs.RAST.CDS.1345
   MetaNetX MNXR63973

14. Hydrolysis of Glycylleucine (GLYLEUHYDROc), EC 3.4.11.2
   Glycylleucine + H2O <=> Glycine + L-leucine  (cytoplasm)
   Genes: ERR1022481.contigs.RAST.CDS.756 or ERR1022481.contigs.RAST.CDS.2051 or ERR1022481.contigs.RAST.CDS.1345
   MetaNetX MNXR100349

15. Hydrolysis of Glycylphenylalanine (GLYPHEHYc), EC 3.4.11.2
   Glycylphenylalanine + H2O <=> Glycine + L-phenylalanine  (cytoplasm)
   Genes: ERR1022481.contigs.RAST.CDS.756 or ERR1022481.contigs.RAST.CDS.2051 or ERR1022481.contigs.RAST.CDS.1345
   MetaNetX MNXR100357

16. Hydrolysis of Prolylglycine (GLYPROPRO1c), EC 3.4.13.18
   Glycylproline + H2O <=> Glycine + L-proline  (cytoplasm)
   Genes: ERR1022481.contigs.RAST.CDS.756 or ERR1022481.contigs.RAST.CDS.2051 or ERR1022481.contigs.RAST.CDS.1345
   MetaNetX MNXR100360

17. Hydrolysis of Glycyl-L-tyrosine (GLYTYR1c), EC 3.4.11.23
   Glycyl-L-tyrosine + H2O <=> Glycine + L-tyrosine  (cytoplasm)
   Genes: ERR1022481.contigs.RAST.CDS.756 or ERR1022481.contigs.RAST.CDS.2051 or ERR1022481.contigs.RAST.CDS.1345
   MetaNetX MNXR29607

18. Gly-Cys aminopeptidase (AMPTASEGC)
   Gly-Cys + H2O => L-cysteine + Glycine  (cytoplasm)
   Genes: ERR1022481.contigs.RAST.CDS.756 or ERR1022481.contigs.RAST.CDS.2051 or ERR1022481.contigs.RAST.CDS.1345
   MetaNetX MNXR29604